A KEGG organism pathway
Organism: Saccharibacillus brassicae (Prokaryotes > Bacteria > Bacilli > Saccharibacillus)
Genes are placed on KEGG's reference pathway by orthology. The organism may not use every step.

Interactions and regulation (reference wiring, genes placed by orthology):
Key: -> activation, -| inhibition, => induced expression, =| repressed expression, --- binding, -+- dissociation, ..> indirect effect, -/- lost interaction, ... state change.
ptsP -> FFV09_02045 [ptsH]/FFV09_03515 [ptsH]/FFV09_20450 [ptsH] (phosphorylation)
FFV09_02045 [ptsH]/FFV09_03515 [ptsH]/FFV09_20450 [ptsH] -> FFV09_17535 [scrA]; FFV09_06100 [bglF] group (FFV09_06100 [bglF], FFV09_06510 [bglF], FFV09_16305 [bglF], FFV09_16810 [bglF], FFV09_18175 [bglF], FFV09_18855 [bglF]); treB; FFV09_13130 [mtlA]; FFV09_02100 [ptsG]/FFV09_03520 [ptsG] (phosphorylation)
FFV09_02100 [ptsG]/FFV09_03520 [ptsG] is linked to D-Glucose 6-phosphate (relation type not given)
FFV09_06100 [bglF] group is linked to Arbutin 6-phosphate/Salicin 6-phosphate (relation type not given)
FFV09_17535 [scrA] is linked to Sucrose 6-phosphate (relation type not given)
treB is linked to alpha,alpha'-Trehalose 6-phosphate (relation type not given)
FFV09_13130 [mtlA] is linked to D-Mannitol 1-phosphate (relation type not given)
FFV09_02045 [ptsH]/FFV09_03515 [ptsH]/FFV09_20450 [ptsH] -> FFV09_01795 [fruA] (phosphorylation)
pfkB is linked to beta-D-Fructose 1,6-bisphosphate (relation type not given)
D-Glucose/D-Glucoside is linked to FFV09_02100 [ptsG]/FFV09_03520 [ptsG] (relation type not given)
Sucrose is linked to FFV09_17535 [scrA] (relation type not given)
Arbutin/Salicin is linked to FFV09_06100 [bglF] group (relation type not given)
alpha,alpha-Trehalose is linked to treB (relation type not given)
Mannitol is linked to FFV09_13130 [mtlA] (relation type not given)

Genes:
ptsP (FFV09_02095): phosphoenolpyruvate--protein phosphotransferase [K08483; EC 2.7.3.9]
ptsP (FFV09_03510): phosphoenolpyruvate--protein phosphotransferase [K08483; EC 2.7.3.9]
FFV09_02045: HPr family phosphocarrier protein [K02784]
FFV09_03515: HPr family phosphocarrier protein [K02784]
FFV09_20450: HPr family phosphocarrier protein [K02784]
FFV09_02100: PTS glucose transporter subunit IIA [K20118; EC 2.7.1.199]
FFV09_03520: PTS glucose transporter subunit IICBA [K20118; EC 2.7.1.199]
FFV09_17535: PTS beta-glucoside transporter subunit IIBCA [K02810; EC 2.7.1.211]
FFV09_06100: PTS beta-glucoside transporter subunit EIIBCA [K02757; EC 2.7.1.-]
FFV09_06510: PTS beta-glucoside transporter subunit IIBCA [K02757; EC 2.7.1.-]
FFV09_16305: PTS beta-glucoside transporter subunit EIIBCA [K02757; EC 2.7.1.-]
FFV09_16810: PTS beta-glucoside transporter subunit IIBCA [K02757; EC 2.7.1.-]
FFV09_18175: PTS beta-glucoside transporter subunit IIABC [K02757; EC 2.7.1.-]
FFV09_18855: PTS beta-glucoside transporter subunit IIABC [K02757; EC 2.7.1.-]
treB (FFV09_21125): PTS trehalose transporter subunit IIBC [K02819; EC 2.7.1.201]
FFV09_13130: PTS mannitol transporter subunit IICBA [K02800; EC 2.7.1.197]
FFV09_01795: PTS fructose transporter subunit IIC [K02770; EC 2.7.1.202]
pfkB (FFV09_01800): 1-phosphofructokinase [K00882; EC 2.7.1.56]

This pathway is Phosphotransferase system (PTS) - Saccharibacillus brassicae.
KEGG pathway saca02060
Class: Environmental Information Processing > Membrane transport
